A KEGG organism pathway
Organism: Tetrapisispora phaffii (Eukaryotes > Fungi > Ascomycetes > Saccharomycetes)
Derived from the reference map by orthology, which does not show that the pathway is active here.

Reactions:
- Phosphatidylcholine <=> Arachidonate. Phosphatidylcholine + H2O <=> 1-Acyl-sn-glycero-3-phosphocholine + Arachidonate (R01317, EC 3.1.1.4). Catalysed by TAG lipase / steryl ester hydrolase / phospholipase A2 / LPA acyltransferase: TPHA0G00420 (TPHA_0G00420), TPHA0H01400 (TPHA_0H01400).
- Leukotriene A4 => Leukotriene B4. Leukotriene A4 + H2O <=> Leukotriene B4 (R03057, EC 3.3.2.6). Catalysed by leukotriene-A4 hydrolase: TPHA0D01620 (TPHA_0D01620).

Name of this pathway: Arachidonic acid metabolism - Tetrapisispora phaffii
KEGG pathway tpf00590
Class: Metabolism > Lipid metabolism
